A KEGG organism pathway
Organism: Yersinia entomophaga (Prokaryotes > Bacteria > Enterobacteria > Yersinia)
The steps and any description are KEGG's general ones. This genome's genes are matched to them by orthology.

Reactions
- Benzyl alcohol => Benzaldehyde. Benzyl alcohol + NAD+ <=> Benzaldehyde + NADH + H+ (R01763, EC 1.1.1.90). Catalysed by aryl-alcohol dehydrogenase: PL78_18480.
- 3-Chloro-2-methyldienelactone => 3-Chloro-2-methylmaleylacetate. 3-Chloro-2-methyldienelactone + H2O <=> 3-Chloro-2-methylmaleylacetate (R09220, EC 3.1.1.45). Catalysed by carboxymethylenebutenolidase: PL78_07105.
- 2-Chloro-5-methyl-cis-dienelactone => 2-Chloro-5-methylmaleylacetate. 2-Chloro-5-methyl-cis-dienelactone + H2O <=> 2-Chloro-5-methylmaleylacetate (R09222, EC 3.1.1.45). Catalysed by carboxymethylenebutenolidase: PL78_07105.

Name of this pathway: Toluene degradation - Yersinia entomophaga
KEGG pathway yeg00623
Class: Metabolism > Xenobiotics biodegradation and metabolism
